# Pyruvate metabolism - Metamycoplasma hyosynoviae
KEGG pathway mhyv00620
Organism: Metamycoplasma hyosynoviae (Prokaryotes > Bacteria > Mycoplasmatota > Metamycoplasma)
The steps and any description are KEGG's general ones. This genome's genes are matched to them by orthology.
Class: Metabolism > Carbohydrate metabolism

[Reactions]
* Acetyl phosphate <=> Acetate. ATP + Acetate <=> ADP + Acetyl phosphate (R00315, EC 2.7.2.1). Catalysed by acetate kinase: MHSN_01555.
* Phosphoenolpyruvate => Pyruvate. ATP + Pyruvate <=> ADP + Phosphoenolpyruvate (R00200, EC 2.7.1.40). Catalysed by pyruvate kinase: MHSN_00220.
* Phosphoenolpyruvate => Pyruvate. Nucleoside triphosphate + Pyruvate <=> NDP + Phosphoenolpyruvate (R02320, EC 2.7.1.40). Catalysed by pyruvate kinase: MHSN_00220.
* (S)-Lactate <=> Pyruvate. (S)-Lactate + NAD+ <=> Pyruvate + NADH + H+ (R00703, EC 1.1.1.27). Catalysed by L-lactate dehydrogenase: MHSN_00345.
